Organism: Prunus mume
Source: PlantRegMap
Method: promoter scan with the factor's binding motif, no further support

Genes with the motif in their promoter (233):
LOC103343822, LOC103338204, LOC103343099, LOC103323267, LOC103344163, LOC103318787, LOC103327807, LOC103324848, LOC103339145, LOC103318594, LOC103334308, LOC103329053, LOC103339084, LOC103327961, LOC103343693, LOC103343475, LOC103324421, LOC103333209, LOC103326337, LOC103321582, LOC103333087, LOC103324230, LOC103323143, LOC103335984, LOC103326133,
LOC103332624, LOC103332843, LOC103341905, LOC103342801, LOC103334019, LOC103332895, LOC103326119, LOC103319172, LOC103334721, LOC103318809, LOC103340200, LOC103335767, LOC103330424, LOC103343972, LOC103330011, LOC103322569, LOC103334123, LOC103328035, LOC103344457, LOC103329650, LOC103330771, LOC103321341, LOC103332418, LOC103331589, LOC103330938,
LOC103322485, LOC103324244, LOC103324394, LOC103329733, LOC103328659, LOC103342230, LOC103326661, LOC103335656, LOC107880460, LOC103340360, LOC103322751, LOC103343476, LOC103343748, LOC103337275, LOC103338645, LOC103320684, LOC103322031, LOC103330798, LOC103328348, LOC103340070, LOC103336707, LOC103334414, LOC107881487, LOC103327582, LOC103331050,
TRNAG-CCC, LOC103319550, LOC103331586, LOC103320329, LOC103324276, LOC107881404, LOC103336731, TRNAR-UCG, LOC103338808, LOC103320195, LOC103343947, LOC103330157, LOC103344329, LOC103328649, LOC103323279, LOC103328299, LOC103342746, LOC103343691, LOC103324538, LOC103336027, LOC103341503, LOC103323003, LOC103333801, LOC103344618, LOC103327183,
LOC103320142, LOC103335717, LOC103338672, LOC103322169, LOC103340419, LOC103320919, LOC103324348, LOC103328877, LOC103342059, LOC103343516, LOC103334714, LOC103319417, LOC103335911, LOC107880377, LOC103324818, LOC103342414, LOC103329644, LOC103335172, LOC103330636, LOC103341498, LOC103320491, LOC103342196, LOC103329294, LOC107881672, LOC103335420,
LOC103336115, LOC103324110, LOC103332975, LOC103323100, LOC107880458, LOC103318908, LOC103334862, LOC103323204, LOC103344496, LOC103326708, LOC103324347, LOC103327849, LOC103336885, LOC103322444, LOC103322730, LOC103339110, LOC103319090, LOC103334503, LOC103342895, LOC103338642, LOC103333325, LOC103331030, LOC103341286, LOC103320792, LOC103340199,
LOC103341191, LOC103323944, LOC103344101, LOC103319736, LOC103321375, LOC103334734, LOC103320831, LOC103340145, LOC103333398, LOC103338203, LOC103328712, LOC103338382, LOC103344701, LOC103322894, LOC107880991, LOC107881585, LOC103326964, LOC103333481, LOC103326791, LOC107881102, LOC103344619, LOC103322947, LOC107881485, LOC103341114, LOC103339075,
LOC103320953, LOC103319520, LOC103338998, LOC103326168, LOC103320339, LOC103329847, LOC103321165, LOC103320126, LOC103336113, LOC103343462, LOC107880468, LOC103318679, LOC103335912, LOC103326185, LOC103330759, LOC103343068, LOC103342873, LOC103333265, LOC103335811, LOC103344634, LOC103340121, LOC103319161, LOC103342933, LOC103324395, LOC103320962,
LOC103322537, LOC103319732, LOC103321594, LOC103338974, LOC103330758, LOC103333298, LOC103327874, LOC103328091, LOC103320274, LOC103327949, LOC103328483, LOC103341422, LOC103318884, LOC103320316, LOC103330463, LOC103329690, LOC103334527, LOC103334768, LOC103335243, LOC103335909, LOC103341810, LOC103323568, LOC103336719, LOC103338691, LOC103319727,
LOC103334373, LOC103334623, LOC103332610, LOC103319738, LOC103325359, LOC103340163, LOC103328345, LOC103338584

Regulon: LOC103337237 targets
Product: NAC domain-containing protein 7-like
